Organism: Mus musculus
Source: Rat Genome Database Pathway Ontology annotations
Evidence codes: ISO sequence orthology

Genes annotated directly (5):
- Abcb1a (ATP-binding cassette, sub-family B member 1A): ISO PMID:19733976
- Abcg2 (ATP binding cassette subfamily G member 2 (Junior blood group)): ISO PMID:19733976
- Cyp1a1 (cytochrome P450, family 1, subfamily a, polypeptide 1): ISO PMID:19733976
- Cyp2d22 (cytochrome P450, family 2, subfamily d, polypeptide 22): ISO PMID:19733976
- Cyp3a13 (cytochrome P450, family 3, subfamily a, polypeptide 13): ISO PMID:19733976

Pathway: gefitinib pharmacokinetics pathway
The pathway of processing - absorption, distribution, metabolism or elimination - of gefitinib. Gefitinib is the first selective inhibitor of EGFR whose mutations within the tyrosine kinase domain have been associated with hyperactive epidermal growth factor signaling in non-small cell lung cancers. Genetic variations can result in changes in the availability of the drug.
Identifier: PW:0000870
Parent terms: is a gefitinib drug pathway
